Organism: Pisum sativum
Source: MapMan bin assignment (PLAZA 5.0)

Genes assigned to this bin (13):
Psat1g128520, Psat4g224680, Psat1g158040, Psat3g204320, Psat0s4139g0040, Psat3g204360, Psat1g066480, Psat1g065960, Psat5g252040, Psat1g128440, Psat5g003400, Psat0s1646g0120, Psat1g128480

MapMan bin: Cell wall organisation > cellulose > cellulose-hemicellulose network assembly > regulatory protein (COB)
Identifier: 21.1.2.2
Parent bin: Cell wall organisation > cellulose > cellulose-hemicellulose network assembly
